Organism: Billgrantia gudaonensis. Proteins placed by automatic annotation (unreviewed entries).

Member: D-glycero-beta-D-manno-heptose 1-phosphate adenylyltransferase (EC 2.7.7.70); D-glycero-beta-D-manno-heptose-7-phosphate kinase (EC 2.7.1.167). Genes: hldE (SAMN04487954_102112, A0A1G8PJY7)
  D-glycero-beta-D-manno-heptose 1-phosphate + ATP + H(+) = ADP-D-glycero-beta-D-manno-heptose + diphosphate [RHEA:27465]
  D-glycero-beta-D-manno-heptose 7-phosphate + ATP = D-glycero-beta-D-manno-heptose 1,7-bisphosphate + ADP + H(+) [RHEA:27473]
Member: lipid IVA 3-deoxy-D-manno-octulosonic acid transferase (EC 2.4.99.12). Genes: SAMN04487954_102113 (A0A1G8PK68)
  lipid IVA (E. coli) + CMP-3-deoxy-beta-D-manno-octulosonate = alpha-Kdo-(2->6)-lipid IVA (E. coli) + CMP + H(+) [RHEA:28066]
Member: 3-deoxy-D-manno-octulosonic acid kinase (EC 2.7.1.166). Genes: kdkA (SAMN04487954_102110, A0A1G8PK65)
  an alpha-Kdo-(2->6)-lipid IVA + ATP = a 4-O-phospho-alpha-Kdo-(2->6)-lipid IVA + ADP + H(+) [RHEA:74271]

Pathway: LPS core biosynthesis (bacterial outer membrane biogenesis) in Billgrantia gudaonensis.
